A KEGG organism pathway
Organism: Cetobacterium somerae (Prokaryotes > Bacteria > Fusobacteriota > Cetobacterium)
The steps and any description are KEGG's general ones. This genome's genes are matched to them by orthology.

Reactions:
Benzoyl phosphate => Benzoate. Benzoyl phosphate + H2O <=> Benzoate + Orthophosphate (R01421, EC 3.6.1.7). Catalysed by acylphosphatase: MKD34_07230.
3-Hydroxy-5-oxohexanoate => 3-Hydroxy-5-oxohexanoyl-CoA. 3-Hydroxy-5-oxohexanoate + Acetyl-CoA <=> 3-Hydroxy-5-oxohexanoyl-CoA + Acetate (R07832, EC 2.8.3.8). Catalysed by acetate CoA/acetoacetate CoA-transferase alpha subunit: MKD34_03750; acetate CoA/acetoacetate CoA-transferase beta subunit: MKD34_03745.

This pathway is Aminobenzoate degradation - Cetobacterium somerae.
KEGG pathway csom00627
Class: Metabolism > Xenobiotics biodegradation and metabolism
